Organism: Zea mays CML247
Source: MaizeGDB_E2P2_CML247 E2P2 pathway table (computationally predicted pathway/genome database)

Reactions in order:
1. L-dopachrome => 5,6-dihydroxyindole-2-carboxylate (EC 5.3.3.12)
   enzyme: L-dopachrome isomerase, encoded by Zm00023ab200690, Zm00023ab232960
2. 5,6-dihydroxyindole-2-carboxylate + dioxygen + a reduced two electron carrier => indole-5,6-quinone-2-carboxylate + 2 H2O + an oxidized electron carrier
   no enzyme is linked to this step in the database
3. H+ + L-dopachrome => 5,6-dihydroxyindole + CO2 (spontaneous)
4. 5,6-dihydroxyindole + dioxygen + a reduced two electron carrier => indole-5,6-quinone + 2 H2O + an oxidized electron carrier
   no enzyme is linked to this step in the database
5. indole-5,6-quinone + indole-5,6-quinone-2-carboxylate + 5,6-dihydroxyindole-2-carboxylate + 5,6-dihydroxyindole => melanochrome
   no enzyme is linked to this step in the database
   follows step 2
6. n melanochrome => eumelanin
   no enzyme is linked to this step in the database

Genes (2): Zm00023ab200690, Zm00023ab232960

This is the pathway eumelanin biosynthesis

Identifier: PWY-6498
Synonyms: melanochrome biosynthesis; melanogenesis
Pathway class: Other Biosynthesis
Evidence in the reference record: computational

Summary (from the reference record of this pathway):
Summary from MetaCyc:

Eumelanin is a common type of melanin pigment, which is found in hair and skin. There are two types of eumelanin, black and brown, which differ by their pattern of polymer bonds. A small amount of black eumelanin in the absence of other pigments causes grey hair, while a small amount of brown eumelanin in the absence of other pigments causes yellow (blond) color hair.

Spectroscopic studies of the biosynthesis of eumelanin showed that it takes place in three chromophoric phases. The first phase corresponds to the formation of the red pigment L-dopachrome (λmax 475 nm) (see L-dopa and L-dopachrome biosynthesis). The second phase corresponds to a purple intermediate, which was designated melanochrome, with a broad absorption maximum at 540 nm, and the third phase is characterized by a general absorption due to eumelanin.

The oxidation of L-dopachrome to melanochrome occurs spontaneously in vitro but has been shown to be under enzymatic control in vivo. L-dopachrome is converted into two compounds - a spontaneous decarboxylation to 5,6-dihydroxyindole, and an enzymatic tautomerization to 5,6-dihydroxyindole-2-carboxylate [PMID 4031539]. Both of these products are then oxidized to quinones, which are polymerized to form melanochrome and eventually eumelanin.

In vertebrates, the pathway involves the activities of three related proteins, all members of the tyrosinase gene family: tyrosinase (HS01248), tyrosinase-related protein 1 (G-11989) and tyrosinase-related protein 2 (G-11991).

The enzymatic activities of tyrosinase and tyrosinase-related protein 2 (L-dopachrome tautomerase) are well established. Tyrosinase is the initial, rate-limiting enzyme of melanogenesis, catalyzing the first two steps from L-tyrosine via L-dopa to dopaquinone, which goes through a series of spontaneous reactions yielding L-dopachrome (see L-dopa and L-dopachrome biosynthesis). Subsequently, the G-11991-encoded L-dopachrome tautomerase converts L-dopachrome into 5,6-dihydroxyindole-2-carboxylate (DHICA).

The role of the third family member, G-11989, is less clear. Despite its structural similarity to Tyr and Dct, the enzymatic function of Tyrp1 is controversial and might be species-specific [PMID 11775055]. A MONOMER-15620 (DHICA oxidase) activity has been demonstrated for the murine G-11989 protein [PMID 8027058, 7813420, 7855068], but in humans HS01248 and not TYRP1 performs this function [PMID 9758418, 11171088]. As Tyr and Tyrp1 are part of the ‘melanogenic complex’ and are known to form heterodimers, it is possible that the main function of human Tyrp1 is to stabilize tyrosinase [PMID 7787879, 9822646, 18042623].

The two products of L-dopachrome oxidation, indole-5,6-quinone and indole-5,6-quinone-2-carboxylate, polymerize to form a mixture of different dimers and trimers, known under the name melanochrome. The polymerization can be induced by the presence of certain metal ions such as Ni2+ or Zn2+, but could also be catalyzed enzymatically by tyrosinase or by peroxidases. Different routes were shown to result in the formation of different compounds. For example, studies using 5,6-dihydroxyindole as substrate found that the predominant product was the 2-2'-linked dimer 2-(5,6-dihydroxy-1H-indol-2-yl)-1H-indole-5,6-diol when metal ions were added, but the 2-4'-linked dimer 2-(5,6-dihydroxy-1H-indol-4-yl)-1H-indole-5,6-diol when tyrosinase was added. When peroxidase was added to the reaction, the 2-4'-linked dimer was still formed, but a third product, the 2-7'-linked dimer 2-(5,6-dihydroxy-1H-indol-7-yl)-1H-indole-5,6-diol was also present. Similarly, when indole-5,6-quinone-2-carboxylate was used as substrate, the predominant product was the 4-4'-linked dimer 4-(2-carboxylato-5,6-dihydroxy-1H-indol-4-yl)-5,6-dihydroxy-1H-indole-2-carboxylate when metal ions were added, but the 4-7'-linked dimer 7-(2-carboxylato-5,6-dihydroxy-1H-indol-4-yl)-5,6-dihydroxy-1H-indole-2-carboxylate when tyrosinase was added.

Defects in TYR result in various forms of albinism. Mutations in TYRP1 in mice result in brown fur, but mutations in the human gene result in a form of oculocutaneous albinism (OCA3).
